Nitrogen metabolism in Succinimonas amylolytica DSM 2873
Subsystem of EMBL GEMs Succinimonas amylolytica DSM 2873, a genome-scale metabolic model of Succinimonas amylolytica DSM 2873. It holds 3 reactions.
The model file names no subsystems; reactions are grouped by the subsystem or pathway that their identifiers have in BiGG, VMH, KEGG or MetaCyc, so a group may be only a fragment of its pathway.

1. Nitric Oxide reductase (cytochrome b) periplasmic
   Menaquinol 8 [cytosol] + 2 Nitric oxide [periplasm] → Menaquinone 8 [cytosol] + H2O [periplasm] + Nitrous oxide [periplasm]

2. Nitrite Reductase (Menaquinole-8, periplasm)
   3 Menaquinol 8 [cytosol] + 2 H+ [periplasm] + Nitrite [periplasm] → 3 Menaquinone 8 [cytosol] + 2 H2O [periplasm] + Ammonium [periplasm]

3. Phenethylamine oxidase, EC 1.4.3.6
   H2O + O2 + Phenethylamine → Hydrogen peroxide + Ammonium + Phenylacetaldehyde  (periplasm)